Organism: Pseudidiomarina woesei. Proteins placed by automatic annotation (unreviewed entries).

Sub-pathway: CMP-3-deoxy-D-manno-octulosonate from 3-deoxy-D-manno-octulosonate and CTP
Step 1 of 1: 3-deoxy-manno-octulosonate cytidylyltransferase (EC 2.7.7.38). Genes: kdsB (Ga0061064_1075, A0A0K6H1X6)
  3-deoxy-alpha-D-manno-oct-2-ulosonate + CTP = CMP-3-deoxy-beta-D-manno-octulosonate + diphosphate [RHEA:23448]

Pathway: CMP-3-deoxy-D-manno-octulosonate biosynthesis (nucleotide-sugar biosynthesis) in Pseudidiomarina woesei.
